Tetrahydrofolate interconversion in Bathycoccus prasinos

Class: One-carbon metabolism. Proteins placed by automatic annotation (unreviewed entries).

Member: glycine hydroxymethyltransferase (EC 2.1.2.1). Genes: Bathy06g02150 (K8EGR8), Bathy12g00140 (K8ELX2), Bathy12g01640 (K8EM44)
  (6R)-5,10-methylene-5,6,7,8-tetrahydrofolate + glycine + H2O = (6S)-5,6,7,8-tetrahydrofolate + L-serine [RHEA:15481]
Other members. Genes: Bathy06g03680 (K8EH17), Bathy09g01110 (K8FF35)
